Glyoxylate cycle in Arthrobacter glacialis

Class: Carbohydrate metabolism. Proteins placed by automatic annotation (unreviewed entries).

Sub-pathway: (S)-malate from isocitrate
Step 2 of 2: malate synthase (EC 2.3.3.9). Genes: aceB (CVS27_08945, A0A2S3ZXL8), CVS27_01255 (A0A2S4A1A3)
  glyoxylate + acetyl-CoA + H2O = (S)-malate + CoA + H(+) [RHEA:18181]
